AGORA2 Lactobacillus paracasei subsp paracasei Lpp46: Citric acid cycle
Organism: Lactobacillus paracasei subsp paracasei Lpp46
7 reactions and 9 genes.
Reactions are grouped by the subsystem they have in other AGORA2 strains.

1. Citrate Lyase, EC 4.1.3.6
   Citrate => Acetate + Oxaloacetate  (cytoplasm)
   Genes: LPP46_RS02055 or LPP46_RS02050 or LPP46_RS02060

2. ITP oxaloacetate carboxy lyase adding ITP phosphoenolpyruvate forming, irreversible
   ITP(3-) + Oxaloacetate => CO2 + IDP(3-) + Phosphoenolpyruvate  (cytoplasm)
   Genes: LPP46_RS07310

3. phosphoenolpyruvate carboxykinase, EC 4.1.1.49
   ATP + Oxaloacetate => ADP + CO2 + Phosphoenolpyruvate  (cytoplasm)
   Genes: 1256222.3.76_20.peg

4. fumarate reductase, EC 1.3.99.1
   2-Demethylmenaquinol 8 + Fumarate => 2-Demethylmenaquinone 8 + Succinate  (cytoplasm)
   Genes: unknown genes and LPP46_RS04535 and unknown gene

5. succinate dehydrogenase, EC 1.3.5.2
   FAD + Succinate <=> FADH2 + Fumarate  (cytoplasm)
   Genes: LPP46_RS04535

6. Fumarase, EC 4.2.1.2
   Fumarate + H2O <=> L-malate  (cytoplasm)
   Genes: 1256222.3.1952_36.peg

7. malic enzyme (NAD), EC 1.1.1.38
   L-malate + NAD+ => CO2 + NADH + Pyruvate  (cytoplasm)
   Genes: LPP46_RS09320 or WP_003563889.1

Genes: LPP46_RS02055, LPP46_RS02050, LPP46_RS02060, LPP46_RS04535, 1256222.3.1952_36.peg, LPP46_RS09320, WP_003563889.1, LPP46_RS07310, 1256222.3.76_20.peg